Glycine and Serine Metabolism in Thiorhodococcus drewsii AZ1
Subsystem of EMBL GEMs Thiorhodococcus drewsii AZ1, a genome-scale metabolic model of Thiorhodococcus drewsii AZ1. It holds 7 reactions and 12 genes.
The model file names no subsystems; reactions are grouped by the subsystem or pathway that their identifiers have in BiGG, VMH, KEGG or MetaCyc, so a group may be only a fragment of its pathway.

- ATP + (R)-Glycerate -> D-Glycerate 2-phosphate + ADP + H+ in the cytosol. Glycerate kinase (EC 2.7.1.31), encoded by WP_007039923.1.
- 3-Phospho-D-glycerate + NAD+ -> 3-Phosphohydroxypyruvate + H+ + NADH in the cytosol. Phosphoglycerate dehydrogenase (EC 1.1.1.95), encoded by WP_007038766.1.
- 3-Phosphohydroxypyruvate + L-Glutamate -> 2-Oxoglutarate + O-Phospho-L-serine in the cytosol. Phosphoserine transaminase (EC 2.6.1.52), encoded by WP_007038767.1 or WP_007042940.1.
- H2O + O-Phospho-L-serine -> Phosphate + L-Serine in the cytosol. Phosphoserine phosphatase (L-serine) (EC 3.1.3.3), encoded by WP_007040367.1 or WP_007040501.1 or WP_007041031.1 or WP_040844294.1.
- L-Serine + 5,6,7,8-Tetrahydrofolate <-> Glycine + H2O + 5,10-Methylenetetrahydrofolate in the cytosol. Glycine hydroxymethyltransferase, reversible (EC 2.1.2.1), encoded by WP_007041286.1 or WP_007042624.1.
- Acetyl-CoA + Glycine <-> L-2-Amino-3-oxobutanoate + CoA in the cytosol. Glycine C-acetyltransferase (EC 2.3.1.37), no gene assigned.
- L-Serine -> Ammonium + Pyruvate in the cytosol. L-serine deaminase (EC 4.3.1.19), encoded by WP_007039529.1 or WP_007043028.1.

Genes: WP_007041286.1, WP_007042624.1, WP_007039923.1, WP_007038766.1, WP_007038767.1, WP_007042940.1, WP_007040367.1, WP_007040501.1, WP_007041031.1, WP_040844294.1, WP_007039529.1, WP_007043028.1